Terpenoid backbone biosynthesis - Nitratidesulfovibrio liaohensis
KEGG pathway clih00900
Organism: Nitratidesulfovibrio liaohensis (Prokaryotes > Bacteria > Thermodesulfobacteriota > Nitratidesulfovibrio)
Genes are placed on KEGG's reference pathway by orthology. The organism may not use every step.
Only part of this genome's gene assignments is listed here.
Class: Metabolism > Metabolism of terpenoids and polyketides

[C5 isoprenoid biosynthesis, non-mevalonate pathway (module M00096, complete in this genome)]
Step 1: D-Glyceraldehyde 3-phosphate + Pyruvate <=> 1-Deoxy-D-xylulose 5-phosphate. Pyruvate + D-Glyceraldehyde 3-phosphate <=> 1-Deoxy-D-xylulose 5-phosphate + CO2 (R05636, EC 2.2.1.7). Catalysed by 1-deoxy-D-xylulose-5-phosphate synthase: dxs (KPS_000148).
Step 2: 1-Deoxy-D-xylulose 5-phosphate => 2-C-Methyl-D-erythritol 4-phosphate. 2-C-Methyl-D-erythritol 4-phosphate + NADP+ <=> 1-Deoxy-D-xylulose 5-phosphate + NADPH + H+ (R05688, EC 1.1.1.267). Catalysed by 1-deoxy-D-xylulose-5-phosphate reductoisomerase: dxr (KPS_003360).
Step 3: 2-C-Methyl-D-erythritol 4-phosphate => 4-(Cytidine 5'-diphospho)-2-C-methyl-D-erythritol. 2-C-Methyl-D-erythritol 4-phosphate + CTP <=> 4-(Cytidine 5'-diphospho)-2-C-methyl-D-erythritol + Diphosphate (R05633, EC 2.7.7.60). Catalysed by 2-C-methyl-D-erythritol 4-phosphate cytidylyltransferase / 2-C-methyl-D-erythritol 2,4-cyclodiphosphate synthase: ispD (KPS_000354).
Step 4: 4-(Cytidine 5'-diphospho)-2-C-methyl-D-erythritol => 2-Phospho-4-(cytidine 5'-diphospho)-2-C-methyl-D-erythritol. 4-(Cytidine 5'-diphospho)-2-C-methyl-D-erythritol + ATP <=> 2-Phospho-4-(cytidine 5'-diphospho)-2-C-methyl-D-erythritol + ADP (R05634, EC 2.7.1.148). Catalysed by 4-diphosphocytidyl-2-C-methyl-D-erythritol kinase: KPS_000604.
Step 5: 2-Phospho-4-(cytidine 5'-diphospho)-2-C-methyl-D-erythritol => 2-C-Methyl-D-erythritol 2,4-cyclodiphosphate. 2-Phospho-4-(cytidine 5'-diphospho)-2-C-methyl-D-erythritol <=> 2-C-Methyl-D-erythritol 2,4-cyclodiphosphate + CMP (R05637, EC 4.6.1.12). Catalysed by 2-C-methyl-D-erythritol 4-phosphate cytidylyltransferase / 2-C-methyl-D-erythritol 2,4-cyclodiphosphate synthase: ispD.
Step 6: 2-C-Methyl-D-erythritol 2,4-cyclodiphosphate => 1-Hydroxy-2-methyl-2-butenyl 4-diphosphate. 2-C-Methyl-D-erythritol 2,4-cyclodiphosphate + 2 Reduced ferredoxin <=> 1-Hydroxy-2-methyl-2-butenyl 4-diphosphate + H2O + 2 Oxidized ferredoxin (R08689, EC 1.17.7.1). Catalysed by (E)-4-hydroxy-3-methylbut-2-enyl-diphosphate synthase: ispG (KPS_000141). Alternatively: 1-Hydroxy-2-methyl-2-butenyl 4-diphosphate + H2O + Oxidized flavodoxin <=> 2-C-Methyl-D-erythritol 2,4-cyclodiphosphate + Reduced flavodoxin (R10859, EC 1.17.7.3). Catalysed by (E)-4-hydroxy-3-methylbut-2-enyl-diphosphate synthase: ispG.
Step 7: 1-Hydroxy-2-methyl-2-butenyl 4-diphosphate => Isopentenyl diphosphate. 1-Hydroxy-2-methyl-2-butenyl 4-diphosphate + 2 Reduced ferredoxin + 2 H+ <=> Isopentenyl diphosphate + 2 Oxidized ferredoxin + H2O (R05884, EC 1.17.7.4). Catalysed by 4-hydroxy-3-methylbut-2-en-1-yl diphosphate reductase: ispH (KPS_002261).
Step 8: Isopentenyl diphosphate <=> Dimethylallyl diphosphate (R01123, EC 5.3.3.2). Catalysed by isopentenyl-diphosphate Delta-isomerase: KPS_000448.

[C10-C20 isoprenoid biosynthesis, bacteria (module M00364, complete in this genome)]
Step 1: Dimethylallyl diphosphate + Isopentenyl diphosphate => Geranyl diphosphate. Dimethylallyl diphosphate + Isopentenyl diphosphate <=> Diphosphate + Geranyl diphosphate (R01658, EC 2.5.1.1). Catalysed by geranylgeranyl diphosphate synthase, type II: KPS_000147.
Step 2: Geranyl diphosphate + Isopentenyl diphosphate => trans,trans-Farnesyl diphosphate. Geranyl diphosphate + Isopentenyl diphosphate <=> Diphosphate + trans,trans-Farnesyl diphosphate (R02003, EC 2.5.1.10). Catalysed by geranylgeranyl diphosphate synthase, type II: KPS_000147.
Step 3: trans,trans-Farnesyl diphosphate + Isopentenyl diphosphate => Geranylgeranyl diphosphate. trans,trans-Farnesyl diphosphate + Isopentenyl diphosphate <=> Diphosphate + Geranylgeranyl diphosphate (R02061, EC 2.5.1.29). Catalysed by geranylgeranyl diphosphate synthase, type II: KPS_000147.

[Further reactions]
- trans-Anhydromevalonate 5-phosphate => Isopentenyl phosphate. trans-Anhydromevalonate 5-phosphate <=> Isopentenyl phosphate + CO2 (R12895, EC 4.1.1.126). Catalysed by flavin prenyltransferase: KPS_002370.
- 1-Hydroxy-2-methyl-2-butenyl 4-diphosphate => Dimethylallyl diphosphate. Dimethylallyl diphosphate + 2 Oxidized ferredoxin + H2O <=> 1-Hydroxy-2-methyl-2-butenyl 4-diphosphate + 2 Reduced ferredoxin + 2 H+ (R08210, EC 1.17.7.4). Catalysed by 4-hydroxy-3-methylbut-2-en-1-yl diphosphate reductase: ispH.
- trans,trans-Farnesyl diphosphate => di-trans,poly-cis-Undecaprenyl diphosphate. trans,trans-Farnesyl diphosphate + 8 Isopentenyl diphosphate <=> di-trans,poly-cis-Undecaprenyl diphosphate + 8 Diphosphate (R06447, EC 2.5.1.31). Catalysed by undecaprenyl diphosphate synthase: uppS (KPS_003363).
- trans,trans-Farnesyl diphosphate => all-trans-Octaprenyl diphosphate. trans,trans-Farnesyl diphosphate + 5 Isopentenyl diphosphate <=> all-trans-Octaprenyl diphosphate + 5 Diphosphate (R09248, EC 2.5.1.90). Catalysed by octaprenyl-diphosphate synthase: KPS_002897.

[Modules complete in this genome]
- C10-C20 isoprenoid biosynthesis, bacteria (M00364)
- C5 isoprenoid biosynthesis, non-mevalonate pathway (M00096)
